Glycerophospholipid metabolism in Sphingomonas ginsenosidivorax

Class: Membrane lipid metabolism. Proteins placed by automatic annotation (unreviewed entries).

Member: glycerol-3-phosphate dehydrogenase [NAD(P)(+)] (EC 1.1.1.94); glycerol-3-phosphate dehydrogenase (NAD(+)) (EC 1.1.1.8). Genes: gpsA (FSB78_16090, A0A5C6ULF7)
  sn-glycerol 3-phosphate + NAD(+) = dihydroxyacetone phosphate + NADH + H(+) [RHEA:11092]
  sn-glycerol 3-phosphate + NADP(+) = dihydroxyacetone phosphate + NADPH + H(+) [RHEA:11096]
